valencene and 7-epi-α-selinene biosynthesis

Organism: Panicum hallii
Source: PhalliiCyc enzyme list, placed on PMN pathways by enzyme name (computationally predicted pathway/genome database)

Reactions in order:
1. (2E,6E)-farnesyl diphosphate => valencene + diphosphate (EC 4.2.3.73; RXN-8608)
   enzyme: valencene synthase, encoded by Pahal.6G294900
2. (2E,6E)-farnesyl diphosphate => 7-epi-α-selinene + diphosphate (EC 4.2.3.86; RXN-8609)
   no enzyme is linked to this step in the database

Genes (1): Pahal.6G294900

Identifier: PWY-6291
Synonyms: valencene and 7-epi-α-selinene biosynthesis
Pathway class: Aroma Compound Biosynthesis; Sesquiterpenoid Biosynthesis
Linked pathways: (2E,6E)-farnesyl diphosphate -> trans, trans-farnesyl diphosphate biosynthesis
Expected taxonomic range: cellular organisms
Expected taxonomic range: cellular organisms
References: PMID 15464152, 19359488

Summary (from the reference record of this pathway):
Citrus-based cosmetic products occupy an important place in fragrance related industrial products. One of the main flavor contributing agents is a sesquiterpene called Valencene and it is easily isolated from valencia organes. It is present in a number of plant species.The biosynthesis of this sesquiterpene is facilitated by occurance of the valencene synthase [PMID 15464152]. Valencene has been isolated from fungi also. In grapes anthers have been found to be the floral structures that produce high amounts of sesquiterpens, indicative of their role for pollination via the volatiles of floral scent [PMID 19359488]. This happens during teh prebloom period differeing significantly from flower scent volatiles that are produced during bloom and mainly attributed to other floral parts such as petals, the localization of the TPS and its products in the pollen is a new way of studying the biology of scent formation and its use in the natural biology of pollinator attractant.
